Predicted complex ALAS1-DUSP19
Organism: Homo sapiens
Complex Portal accession: CPX-16304

Components:
ALAS1 (5-aminolevulinate synthase, non-specific, mitochondrial, UniProt P13196)
DUSP19 (Dual specificity protein phosphatase 19, UniProt Q8WTR2)

hu.MAP: huMAP3_04440.1
Evidence: machine learning method evidence used in automatic assertion (ECO:0008004)